Organism: Olea europaea
Source: MapMan bin assignment (PLAZA 5.0)

Proton-translocating (11):
Oeu002547.1 Oeu009074.1 Oeu025691.2 Oeu029911.1 Oeu030169.1 Oeu030171.1 Oeu037177.1 Oeu039535.2 Oeu050227.1 Oeu050468.1 Oeu063230.2

MapMan bin: Solute transport > primary active transport > P-type ATPase superfamily > P3 family
Identifier: 24.1.2.3
Parent bin: Solute transport > primary active transport > P-type ATPase superfamily
Child terms with annotated genes: Solute transport > primary active transport > P-type ATPase superfamily > P3 family > P3A-type proton-translocating ATPase (AHA) (11)
